# MLOC_55144 targets

Organism: Hordeum vulgare
Source: PlantRegMap
Method: promoter motif matches that lie in conserved elements or pass the FunTFBS conservation filter

Targets with a functional binding site (FunTFBS) (236):
MLOC_37044 MLOC_59106 MLOC_60206 MLOC_64350 MLOC_4818 MLOC_65664 MLOC_23553 MLOC_70489 MLOC_5125 MLOC_63196 MLOC_51154 MLOC_75935 MLOC_76287 MLOC_55962 MLOC_24089 MLOC_13916 MLOC_19100 MLOC_38639 MLOC_73415 MLOC_36625 MLOC_34860 MLOC_74120 MLOC_57440 MLOC_24260 MLOC_38213
MLOC_14130 MLOC_74457 MLOC_81908 MLOC_73996 MLOC_10481 MLOC_59805 MLOC_55199 MLOC_65219 MLOC_67039 MLOC_69433 MLOC_53965 MLOC_60832 MLOC_35914 MLOC_67649 MLOC_60449 MLOC_59869 MLOC_69866 MLOC_9950 MLOC_68032 MLOC_66020 MLOC_70757 MLOC_57112 MLOC_67501 MLOC_5274 MLOC_52361
MLOC_44146 MLOC_4365 MLOC_81977 MLOC_39826 MLOC_75523 MLOC_20326 MLOC_76778 MLOC_22004 MLOC_15621 MLOC_4537 MLOC_58862 MLOC_72425 MLOC_37491 MLOC_39859 MLOC_78807 MLOC_17236 MLOC_51002 MLOC_10699 MLOC_1154 MLOC_60492 MLOC_60937 MLOC_58626 MLOC_69717 MLOC_67342 MLOC_15843
MLOC_53144 MLOC_34923 MLOC_71218 MLOC_65646 MLOC_16462 MLOC_71007 MLOC_79909 MLOC_38004 MLOC_63774 MLOC_70132 MLOC_12965 MLOC_5883 MLOC_51878 MLOC_56050 MLOC_39726 MLOC_7392 MLOC_68641 MLOC_75668 MLOC_33896 MLOC_13922 MLOC_15501 MLOC_57521 MLOC_64362 MLOC_72623 MLOC_69326
MLOC_53352 MLOC_20471 MLOC_70902 MLOC_52826 MLOC_4865 MLOC_51913 MLOC_15247 MLOC_80310 MLOC_62885 MLOC_65427 MLOC_20588 MLOC_53215 MLOC_77291 MLOC_58681 MLOC_54935 MLOC_67302 MLOC_73913 MLOC_5502 MLOC_60283 MLOC_66953 MLOC_56901 MLOC_62908 MLOC_36488 MLOC_8340 MLOC_50488
MLOC_37948 MLOC_65693 MLOC_6803 MLOC_39795 MLOC_4782 MLOC_60572 MLOC_76550 MLOC_67741 MLOC_17414 MLOC_65156 MLOC_17755 MLOC_4483 MLOC_69039 MLOC_58704 MLOC_55660 MLOC_63465 MLOC_9892 MLOC_70011 MLOC_69887 MLOC_52252 MLOC_34944 MLOC_861 MLOC_61738 MLOC_15703 MLOC_19573
MLOC_74552 MLOC_4551 MLOC_56521 MLOC_76035 MLOC_4828 MLOC_70859 MLOC_34316 MLOC_21954 MLOC_74175 MLOC_71277 MLOC_63006 MLOC_39504 MLOC_10651 MLOC_72306 MLOC_12725 MLOC_17532 MLOC_76038 MLOC_22410 MLOC_21507 MLOC_61420 MLOC_53492 MLOC_65534 MLOC_74329 MLOC_36550 MLOC_64377
MLOC_21196 MLOC_79707 MLOC_71502 MLOC_76885 MLOC_10770 MLOC_19902 MLOC_39247 MLOC_16511 MLOC_18099 MLOC_3582 MLOC_59481 MLOC_56903 MLOC_38100 MLOC_75204 MLOC_16143 MLOC_60436 MLOC_72304 MLOC_34982 MLOC_61375 MLOC_18326 MLOC_58384 MLOC_15384 MLOC_64370 MLOC_19779 MLOC_73572
MLOC_61730 MLOC_71571 MLOC_54024 MLOC_65378 MLOC_59499 MLOC_6964 MLOC_53186 MLOC_42314 MLOC_20901 MLOC_57456 MLOC_59008 MLOC_76364 MLOC_79750 MLOC_37042 MLOC_3822 MLOC_38231 MLOC_73178 MLOC_29589 MLOC_71553 MLOC_61257 MLOC_67450 MLOC_3533 MLOC_76926 MLOC_69727 MLOC_54858
MLOC_11974 MLOC_8595 MLOC_51294 MLOC_40112 MLOC_65813 MLOC_12203 MLOC_65928 MLOC_45850 MLOC_80428 MLOC_66513 MLOC_72208

Targets with a motif in a conserved element (1134):
MLOC_10027, MLOC_10050, MLOC_10058, MLOC_10109, MLOC_1013, MLOC_10174, MLOC_10186, MLOC_10203, MLOC_10207, MLOC_10225, MLOC_10314, MLOC_10355, MLOC_10400, MLOC_10432, MLOC_10464, MLOC_10536, MLOC_10607, MLOC_10697, MLOC_10780, MLOC_10879, MLOC_10899, MLOC_10922, MLOC_10938, MLOC_10939, MLOC_11027,
MLOC_11078, MLOC_11100, MLOC_11132, MLOC_11138, MLOC_11163, MLOC_11207, MLOC_11464, MLOC_11498, MLOC_115, MLOC_11562, MLOC_11607, MLOC_11619, MLOC_11620, MLOC_11635, MLOC_11735, MLOC_11738, MLOC_11787, MLOC_11900, MLOC_11938, MLOC_11943, MLOC_11990, MLOC_12097, MLOC_12127, MLOC_12141, MLOC_12185,
MLOC_12194, MLOC_12210, MLOC_1224, MLOC_12322, MLOC_12333, MLOC_12335, MLOC_12347, MLOC_12406, MLOC_12419, MLOC_12443, MLOC_12468, MLOC_12513, MLOC_12582, MLOC_12643, MLOC_12648, MLOC_12686, MLOC_12694, MLOC_12783, MLOC_12806, MLOC_12860, MLOC_12936, MLOC_12978, MLOC_13080, MLOC_13090, MLOC_13124,
MLOC_1318, MLOC_13282, MLOC_13302, MLOC_13307, MLOC_13452, MLOC_13453, MLOC_13500, MLOC_13523, MLOC_13547, MLOC_13677, MLOC_13796, MLOC_13808, MLOC_13961, MLOC_14041, MLOC_14078, MLOC_14090, MLOC_14117, MLOC_14121, MLOC_14123, MLOC_14183, MLOC_14198, MLOC_14201, MLOC_14279, MLOC_14346, MLOC_14364,
MLOC_14430, MLOC_14441, MLOC_14456, MLOC_14461, MLOC_14483, MLOC_14580, MLOC_14584, MLOC_14604, MLOC_14639, MLOC_14660, MLOC_14750, MLOC_14772, MLOC_14811, MLOC_14855, MLOC_14891, MLOC_14895, MLOC_14945, MLOC_14974, MLOC_15023, MLOC_15064, MLOC_15072, MLOC_15082, MLOC_15117, MLOC_15147, MLOC_15177,
MLOC_15286, MLOC_15333, MLOC_15377, MLOC_15446, MLOC_15567, MLOC_15570, MLOC_15606, MLOC_15612, MLOC_15681, MLOC_15713, MLOC_15724, MLOC_15785, MLOC_16004, MLOC_16021, MLOC_16226, MLOC_16227, MLOC_16344, MLOC_16481, MLOC_16500, MLOC_16594, MLOC_16637, MLOC_16638, MLOC_16792, MLOC_16803, MLOC_16849,
MLOC_16897, MLOC_17001, MLOC_17093, MLOC_17148, MLOC_17196, MLOC_17219, MLOC_17301, MLOC_174, MLOC_17465, MLOC_17825, MLOC_17847, MLOC_17850, MLOC_179, MLOC_18101, MLOC_18131, MLOC_18164, MLOC_18476, MLOC_18513, MLOC_18524, MLOC_1888, MLOC_18901, MLOC_18903, MLOC_19269, MLOC_19293, MLOC_19546,
MLOC_19557, MLOC_19570, MLOC_19663, MLOC_19827, MLOC_19897, MLOC_19948, MLOC_20101, MLOC_20119, MLOC_20389, MLOC_20396, MLOC_20458, MLOC_20492, MLOC_20533, MLOC_20687, MLOC_20885, MLOC_20891, MLOC_20895, MLOC_20905, MLOC_20912, MLOC_20994, MLOC_20995, MLOC_21029, MLOC_21127, MLOC_21156, MLOC_21159,
MLOC_21175, MLOC_21210, MLOC_21266, MLOC_21268, MLOC_21277, MLOC_21291, MLOC_21310, MLOC_21503, MLOC_21567, MLOC_21615, MLOC_21639, MLOC_21700, MLOC_21832, MLOC_21858, MLOC_22013, MLOC_22192, MLOC_22197, MLOC_22247, MLOC_22287, MLOC_22506, MLOC_2258, MLOC_22588, MLOC_22984, MLOC_23044, MLOC_23107,
MLOC_23198, MLOC_23576, MLOC_23596, MLOC_23613, MLOC_23846, MLOC_23854, MLOC_24404, MLOC_24499, MLOC_24548, MLOC_24602, MLOC_2480, MLOC_24846, MLOC_25343, MLOC_25398, MLOC_25507, MLOC_25632, MLOC_25676, MLOC_25856, MLOC_25884, MLOC_26071, MLOC_26103, MLOC_2612, MLOC_26190, MLOC_26281, MLOC_26643,
MLOC_27185, MLOC_27279, MLOC_27676, MLOC_27849, MLOC_27851, MLOC_2787, MLOC_27932, MLOC_28242, MLOC_28370, MLOC_28824, MLOC_28975, MLOC_29188, MLOC_2924, MLOC_2950, MLOC_29823, MLOC_30102, MLOC_30580, MLOC_3107, MLOC_31219, MLOC_3122, MLOC_31327, MLOC_31631, MLOC_31638, MLOC_31792, MLOC_31860,
MLOC_32160, MLOC_32941, MLOC_33315, MLOC_33420, MLOC_33508, MLOC_33740, MLOC_33741, MLOC_33783, MLOC_33958, MLOC_33960, MLOC_33974, MLOC_33978, MLOC_34008, MLOC_34019, MLOC_34107, MLOC_3422, MLOC_34318, MLOC_34384, MLOC_34453, MLOC_34534, MLOC_34543, MLOC_34575, MLOC_34610, MLOC_34746, MLOC_34750,
MLOC_34826, MLOC_34961, MLOC_34978, MLOC_34983, MLOC_3499, MLOC_35025, MLOC_35365, MLOC_356, MLOC_3617, MLOC_36300, MLOC_36301, MLOC_36344, MLOC_36395, MLOC_36399, MLOC_36440, MLOC_36445, MLOC_36471, MLOC_36475, MLOC_36477, MLOC_36568, MLOC_36569, MLOC_36571, MLOC_36576, MLOC_36586, MLOC_36623,
MLOC_36636, MLOC_36705, MLOC_36715, MLOC_36823, MLOC_36882, MLOC_3689, MLOC_36898, MLOC_36900, MLOC_36962, MLOC_36970, MLOC_36985, MLOC_36989, MLOC_36997, MLOC_37041, MLOC_37049, MLOC_37089, MLOC_37117, MLOC_37173, MLOC_37184, MLOC_37216, MLOC_37225, MLOC_37252, MLOC_37257, MLOC_37377, MLOC_37457,
MLOC_37473, MLOC_37498, MLOC_37536, MLOC_37559, MLOC_37572, MLOC_37586, MLOC_37645, MLOC_37672, MLOC_37717, MLOC_37760, MLOC_37762, MLOC_37806, MLOC_3781, MLOC_37841, MLOC_37848, MLOC_37885, MLOC_37901, MLOC_37941, MLOC_37947, MLOC_38039, MLOC_38074, MLOC_3813, MLOC_38175, MLOC_38178, MLOC_38357,
MLOC_38373, MLOC_38378, MLOC_38414, MLOC_38467, MLOC_38475, MLOC_38578, MLOC_38753, MLOC_38775, MLOC_38783, MLOC_38801, MLOC_38810, MLOC_38882, MLOC_38901, MLOC_38958, MLOC_39042, MLOC_39145, MLOC_39336, MLOC_39413, MLOC_39433, MLOC_39451, MLOC_39467, MLOC_39510, MLOC_39539, MLOC_39568, MLOC_3965,
MLOC_39833, MLOC_39835, MLOC_39969, MLOC_40020, MLOC_40067, MLOC_4012, MLOC_4021, MLOC_40279, MLOC_4038, MLOC_40393, MLOC_40495, MLOC_40798, MLOC_40837, MLOC_41012, MLOC_41071, MLOC_4121, MLOC_41244, MLOC_4163, MLOC_4208, MLOC_42167, MLOC_4223, MLOC_4231, MLOC_4239, MLOC_42759, MLOC_43072,
MLOC_43076, MLOC_43145, MLOC_43253, MLOC_43331, MLOC_43400, MLOC_4341, MLOC_4352, MLOC_4355, MLOC_43555, MLOC_43595, MLOC_4360, MLOC_43633, MLOC_43713, MLOC_43775, MLOC_43784, MLOC_43821, MLOC_43877, MLOC_43879, MLOC_43889, MLOC_43893, MLOC_43899, MLOC_43911, MLOC_43989, MLOC_44021, MLOC_44024,
MLOC_44033, MLOC_44066, MLOC_44070, MLOC_44102, MLOC_44164, MLOC_4421, MLOC_44251, MLOC_44262, MLOC_44278, MLOC_4429, MLOC_44354, MLOC_44460, MLOC_44527, MLOC_4458, MLOC_44584, MLOC_44625, MLOC_44656, MLOC_44742, MLOC_44763, MLOC_44823, MLOC_44890, MLOC_44916, MLOC_44956, MLOC_45041, MLOC_45051,
MLOC_45092, MLOC_45107, MLOC_45138, MLOC_45139, MLOC_45226, MLOC_45241, MLOC_45296, MLOC_45353, MLOC_45394, MLOC_4547, MLOC_4567, MLOC_4585, MLOC_4586, MLOC_46063, MLOC_4631, MLOC_46547, MLOC_46900, MLOC_47111, MLOC_4713, MLOC_4717, MLOC_47205, MLOC_4745, MLOC_47613, MLOC_47741, MLOC_4794,
MLOC_4847, MLOC_48639, MLOC_48709, MLOC_48801, MLOC_48911, MLOC_4904, MLOC_4927, MLOC_49313, MLOC_49400, MLOC_4982, MLOC_4997, MLOC_5001, MLOC_50046, MLOC_50091, MLOC_50137, MLOC_50296, MLOC_50398, MLOC_5050, MLOC_50785, MLOC_5091, MLOC_50915, MLOC_50917, MLOC_5093, MLOC_50975, MLOC_50998,
MLOC_51023, MLOC_51093, MLOC_51130, MLOC_51178, MLOC_51204, MLOC_5122, MLOC_51238, MLOC_5129, MLOC_51356, MLOC_51447, MLOC_51490, MLOC_51592, MLOC_51604, MLOC_5162, MLOC_5176, MLOC_51884, MLOC_51936, MLOC_51942, MLOC_51954, MLOC_51957, MLOC_52021, MLOC_52027, MLOC_52044, MLOC_52074, MLOC_52193,
MLOC_52197, MLOC_52238, MLOC_52250, MLOC_52285, MLOC_52297, MLOC_52337, MLOC_52402, MLOC_52411, MLOC_52444, MLOC_52457, MLOC_52493, MLOC_52513, MLOC_52517, MLOC_52523, MLOC_5263, MLOC_5271, MLOC_52751, MLOC_52804, MLOC_5283, MLOC_52893, MLOC_52916, MLOC_52963, MLOC_52966, MLOC_53009, MLOC_53061,
MLOC_53122, MLOC_53171, MLOC_53190, MLOC_53204, MLOC_53219, MLOC_53224, MLOC_53255, MLOC_53307, MLOC_53327, MLOC_53351, MLOC_53364, MLOC_53379, MLOC_53402, MLOC_53497, MLOC_53511, MLOC_53556, MLOC_53632, MLOC_53665, MLOC_53672, MLOC_53690, MLOC_5372, MLOC_53768, MLOC_53863, MLOC_53873, MLOC_53883,
MLOC_53910, MLOC_54029, MLOC_54045, MLOC_54104, MLOC_54110, MLOC_54112, MLOC_54136, MLOC_54177, MLOC_5421, MLOC_54242, MLOC_54254, MLOC_54323, MLOC_54344, MLOC_54366, MLOC_54389, MLOC_54406, MLOC_54490, MLOC_545, MLOC_54816, MLOC_54855, MLOC_54886, MLOC_54919, MLOC_54937, MLOC_54953, MLOC_54993,
MLOC_55008, MLOC_55057, MLOC_55081, MLOC_55086, MLOC_55093, MLOC_5511, MLOC_55155, MLOC_55183, MLOC_55204, MLOC_55283, MLOC_55375, MLOC_55408, MLOC_55426, MLOC_55470, MLOC_55523, MLOC_55672, MLOC_55695, MLOC_55696, MLOC_55708, MLOC_5582, MLOC_55912, MLOC_55945, MLOC_55971, MLOC_55982, MLOC_56112,
MLOC_56150, MLOC_56245, MLOC_56289, MLOC_56311, MLOC_56325, MLOC_56330, MLOC_5636, MLOC_56367, MLOC_5648, MLOC_56533, MLOC_56556, MLOC_56587, MLOC_56597, MLOC_56615, MLOC_56679, MLOC_5668, MLOC_56711, MLOC_56758, MLOC_56784, MLOC_56787, MLOC_5687, MLOC_56893, MLOC_57016, MLOC_57031, MLOC_57040,
MLOC_57088, MLOC_57111, MLOC_57114, MLOC_57128, MLOC_57130, MLOC_57166, MLOC_572, MLOC_5720, MLOC_57469, MLOC_57475, MLOC_57482, MLOC_57498, MLOC_57503, MLOC_57646, MLOC_57759, MLOC_57848, MLOC_5787, MLOC_57877, MLOC_57938, MLOC_57995, MLOC_5805, MLOC_58094, MLOC_5812, MLOC_5817, MLOC_58230,
MLOC_58244, MLOC_58312, MLOC_58362, MLOC_58506, MLOC_5856, MLOC_58594, MLOC_58706, MLOC_5874, MLOC_58769, MLOC_5881, MLOC_58816, MLOC_58835, MLOC_58838, MLOC_58868, MLOC_58898, MLOC_58915, MLOC_58931, MLOC_59006, MLOC_59064, MLOC_59102, MLOC_59105, MLOC_5912, MLOC_59293, MLOC_59315, MLOC_59389,
MLOC_59412, MLOC_59501, MLOC_59555, MLOC_5958, MLOC_59603, MLOC_59657, MLOC_59693, MLOC_59736, MLOC_59762, MLOC_59790, MLOC_59817, MLOC_59831, MLOC_59903, MLOC_59904, MLOC_59999, MLOC_60045, MLOC_60050, MLOC_60053, MLOC_60066, MLOC_60132, MLOC_60133, MLOC_60153, MLOC_60217, MLOC_60261, MLOC_60279,
MLOC_60312, MLOC_60410, MLOC_60446, MLOC_60496, MLOC_60570, MLOC_6059, MLOC_60618, MLOC_60655, MLOC_6072, MLOC_60854, MLOC_60897, MLOC_60931, MLOC_60993, MLOC_61201, MLOC_61277, MLOC_61309, MLOC_61391, MLOC_61472, MLOC_61495, MLOC_61510, MLOC_6153, MLOC_61587, MLOC_61594, MLOC_61704, MLOC_6176,
MLOC_61883, MLOC_61917, MLOC_61925, MLOC_62041, MLOC_6212, MLOC_62206, MLOC_62243, MLOC_62335, MLOC_62339, MLOC_62475, MLOC_62570, MLOC_62603, MLOC_6262, MLOC_62652, MLOC_62752, MLOC_62784, MLOC_62810, MLOC_62992, MLOC_63016, MLOC_63065, MLOC_63153, MLOC_63156, MLOC_63372, MLOC_63441, MLOC_63447,
MLOC_63491, MLOC_63530, MLOC_63540, MLOC_63613, MLOC_63894, MLOC_6391, MLOC_63917, MLOC_63928, MLOC_64013, MLOC_64057, MLOC_64059, MLOC_64063, MLOC_64084, MLOC_64149, MLOC_64170, MLOC_64188, MLOC_64217, MLOC_64414, MLOC_64533, MLOC_64567, MLOC_64600, MLOC_64613, MLOC_64724, MLOC_6473, MLOC_64767,
MLOC_64771, MLOC_64841, MLOC_6485, MLOC_64852, MLOC_64862, MLOC_64913, MLOC_64932, MLOC_65017, MLOC_65064, MLOC_65201, MLOC_65215, MLOC_65277, MLOC_65365, MLOC_65384, MLOC_65405, MLOC_6543, MLOC_65519, MLOC_65595, MLOC_65635, MLOC_65665, MLOC_65701, MLOC_65861, MLOC_65901, MLOC_65909, MLOC_65988,
MLOC_66032, MLOC_66063, MLOC_66083, MLOC_66332, MLOC_66439, MLOC_66474, MLOC_66557, MLOC_66577, MLOC_6659, MLOC_66683, MLOC_66689, MLOC_66787, MLOC_66788, MLOC_66827, MLOC_66937, MLOC_670, MLOC_67043, MLOC_67057, MLOC_67147, MLOC_67182, MLOC_67220, MLOC_67295, MLOC_67352, MLOC_67470, MLOC_67495,
MLOC_67511, MLOC_67584, MLOC_67600, MLOC_67826, MLOC_67883, MLOC_67940, MLOC_67961, MLOC_68002, MLOC_68071, MLOC_68081, MLOC_68084, MLOC_68139, MLOC_68143, MLOC_68176, MLOC_6819, MLOC_68197, MLOC_68213, MLOC_68285, MLOC_68291, MLOC_68300, MLOC_68383, MLOC_68609, MLOC_68887, MLOC_689, MLOC_68914,
MLOC_68968, MLOC_68976, MLOC_68986, MLOC_69034, MLOC_69053, MLOC_69090, MLOC_69140, MLOC_69164, MLOC_69270, MLOC_69406, MLOC_69414, MLOC_69427, MLOC_69463, MLOC_69651, MLOC_69667, MLOC_69696, MLOC_69715, MLOC_69748, MLOC_69778, MLOC_69841, MLOC_69992, MLOC_70024, MLOC_70063, MLOC_70104, MLOC_7012,
MLOC_70130, MLOC_70179, MLOC_70247, MLOC_70248, MLOC_70261, MLOC_70403, MLOC_70434, MLOC_70472, MLOC_70474, MLOC_7054, MLOC_70673, MLOC_70683, MLOC_70862, MLOC_71022, MLOC_71043, MLOC_7111, MLOC_71155, MLOC_71182, MLOC_71251, MLOC_71318, MLOC_71412, MLOC_71471, MLOC_71540, MLOC_71572, MLOC_71601,
MLOC_71684, MLOC_71685, MLOC_7177, MLOC_71770, MLOC_71816, MLOC_71819, MLOC_71913, MLOC_71939, MLOC_71991, MLOC_71992, MLOC_72010, MLOC_72094, MLOC_7216, MLOC_72163, MLOC_72185, MLOC_72417, MLOC_72452, MLOC_72489, MLOC_72532, MLOC_72622, MLOC_72624, MLOC_72638, MLOC_72642, MLOC_7269, MLOC_72738,
MLOC_72762, MLOC_7280, MLOC_72873, MLOC_72891, MLOC_72928, MLOC_72941, MLOC_73033, MLOC_73174, MLOC_73197, MLOC_73342, MLOC_7342, MLOC_7353, MLOC_73546, MLOC_73576, MLOC_73587, MLOC_73596, MLOC_73598, MLOC_73613, MLOC_73621, MLOC_73687, MLOC_73844, MLOC_73887, MLOC_73964, MLOC_73974, MLOC_73983,
MLOC_73985, MLOC_74009, MLOC_74022, MLOC_74185, MLOC_74244, MLOC_74255, MLOC_74264, MLOC_74275, MLOC_7439, MLOC_74390, MLOC_74413, MLOC_74483, MLOC_74491, MLOC_74560, MLOC_74619, MLOC_7466, MLOC_74704, MLOC_74705, MLOC_74707, MLOC_74738, MLOC_74755, MLOC_74758, MLOC_74794, MLOC_74873, MLOC_74893,
MLOC_74910, MLOC_74972, MLOC_75026, MLOC_75057, MLOC_75058, MLOC_75136, MLOC_75200, MLOC_75203, MLOC_75206, MLOC_7528, MLOC_75309, MLOC_75365, MLOC_75397, MLOC_7540, MLOC_7551, MLOC_75555, MLOC_75883, MLOC_75894, MLOC_76055, MLOC_76229, MLOC_76243, MLOC_76261, MLOC_76294, MLOC_76312, MLOC_76349,
MLOC_76355, MLOC_76539, MLOC_76698, MLOC_76711, MLOC_76734, MLOC_7688, MLOC_7692, MLOC_76974, MLOC_76988, MLOC_77105, MLOC_77128, MLOC_77608, MLOC_77609, MLOC_77650, MLOC_77686, MLOC_77836, MLOC_77970, MLOC_78030, MLOC_78345, MLOC_78394, MLOC_78748, MLOC_78802, MLOC_78819, MLOC_78863, MLOC_78893,
MLOC_79001, MLOC_79048, MLOC_79063, MLOC_79089, MLOC_79105, MLOC_79109, MLOC_79114, MLOC_79278, MLOC_7930, MLOC_79473, MLOC_7955, MLOC_79577, MLOC_79641, MLOC_797, MLOC_79723, MLOC_7973, MLOC_79871, MLOC_79954, MLOC_79981, MLOC_80089, MLOC_8012, MLOC_80258, MLOC_80513, MLOC_80562, MLOC_80595,
MLOC_80628, MLOC_80715, MLOC_80737, MLOC_80759, MLOC_8076, MLOC_80914, MLOC_8131, MLOC_81390, MLOC_81408, MLOC_81454, MLOC_8157, MLOC_8162, MLOC_81672, MLOC_81878, MLOC_81939, MLOC_81994, MLOC_82112, MLOC_8224, MLOC_8459, MLOC_8529, MLOC_8695, MLOC_9000, MLOC_9039, MLOC_9144, MLOC_9815,
MLOC_9840, MLOC_9864, MLOC_9866, MLOC_9902, MLOC_9931, MLOC_9943, MLOC_9947, MLOC_9975, MLOC_9998
